5-methoxycarbonylmethyl-2-thiouridine-tRNA biosynthesis in Volvox africanus

Class: tRNA modification. Proteins placed by automatic annotation (unreviewed entries).

Member: tRNA carboxymethyluridine synthase (EC 2.3.1.311). Genes: Vafri_9313 (A0A8J4B417)
  uridine(34) in tRNA + acetyl-CoA + S-adenosyl-L-methionine + H2O = 5-(carboxymethyl)uridine(34) in tRNA + 5'-deoxyadenosine + L-methionine + CoA + 2 H(+) [RHEA:61020]
Other members. Genes: Vafri_7984 (A0A8J4B5H3), Vafri_11010 (A0A8J4B737), Vafri_9439 (A0A8J4B8M1), Vafri_18733 (A0A8J4BLS3), Vafri_21466 (A0A8J4BTK2), Vafri_22166 (A0A8J4BUK5)
